Organism: Pan troglodytes

Receptors in cell-cell communication lists:
- LEPR: listed by ConnectomeDB2025; inferred from the human pair; PMID 11344130

Ligand: APOD